Organism: Petunia axillaris
Source: MapMan bin assignment (PLAZA 5.0)

Genes assigned to this bin (3):
- Peaxi162Scf00136g01213
- Peaxi162Scf00753g00219
- Peaxi162Scf00753g00220

MapMan bin: Protein biosynthesis > aminoacyl-tRNA synthetase activities > cysteine-tRNA ligase
Identifier: 17.2.5
Parent bin: Protein biosynthesis > aminoacyl-tRNA synthetase activities
